tyrosine degradation I

Organism: Oryza minuta
Source: Plant Reactome R-OMI-1119506

Inferred computationally, by protein orthology, from the curated rice pathway; names of forms and residue numbers follow that pathway's proteins.

Parent pathway: Amino acid catabolism

Steps, following the curated links (steps without a link are placed after those that make their inputs):

(1) Tyrosine aminotransferase
Inputs: L-Tyr + 2OG
Outputs: L-Glu + HPP
Compartment: cytosol
Catalysed by: Homologues of aminotransferase / tyrosine transaminase, L-tyrosine:2-oxoglutarate transaminase activity (EC 2.6.1.5)
Where:
  L-Tyr = L-tyrosine zwitterion
  2OG = 2-oxoglutarate(2-)
  L-Glu = L-glutamate(1-)
  HPP = 3-(4-hydroxyphenyl)pyruvate
  Homologues of aminotransferase / tyrosine transaminase = any of MiLcomp141905_c0_seq25, MiLcomp141905_c0_seq26, MiLcomp141905_c0_seq22, MiLcomp141905_c0_seq14, MiLcomp141905_c0_seq5, MiLcomp114392_c0_seq3, MiLcomp141905_c0_seq17, MiLcomp141905_c0_seq9, MiLcomp141905_c0_seq21, MiLcomp114392_c0_seq1, MiLcomp141905_c0_seq20, MiLcomp114392_c0_seq2, MiLcomp141905_c0_seq3, MiLcomp141905_c0_seq13
Followed by: step 2

(2) Conversion of HPP to HGTA
Inputs: HPP + O2
Outputs: CO2 + HGTA
Compartment: cytosol
Catalysed by: MiLcomp124540_c0_seq1, 4-hydroxyphenylpyruvate dioxygenase activity (EC 1.13.11.27)
Where:
  HGTA = homogentisate
Followed by: step 3
Leads on, in another pathway, to: Conversion of HGTA to MPBQ (in Vitamin E biosynthesis)

(3) Homogentisate 1,2-dioxygenase
Inputs: O2 + HGTA
Outputs: 4MAA
Compartment: cytosol
Catalysed by: Homologues of homogentisate 1,2-dioxygenase, homogentisate 1,2-dioxygenase activity (EC 1.13.11.5)
Where:
  4MAA = 4-maleylacetoacetate
  Homologues of homogentisate 1,2-dioxygenase = any of MiLcomp127658_c0_seq1, MiLcomp127658_c0_seq2, MiLcomp127658_c0_seq3
Followed by: step 4

(4) Maleylacetoacetate isomerase
Inputs: 4MAA
Outputs: 4FAA
Compartment: cytosol
Catalysed by: Homologues of glutathione S-transferase / maleylacetoacetate isomerase, maleylacetoacetate isomerase activity (EC 5.2.1.2)
Where:
  4FAA = 4-fumarylacetoacetate(2-)
  Homologues of glutathione S-transferase / maleylacetoacetate isomerase = any of MiLcomp136458_c0_seq2, MiLcomp136458_c0_seq3, MiLcomp114738_c0_seq1, MiLcomp125542_c0_seq1, MiLcomp125542_c0_seq3, MiLcomp137605_c0_seq2, MiLcomp137605_c0_seq5, MiLcomp137605_c0_seq4, MiLcomp137605_c0_seq6, MiLcomp125542_c0_seq2, MiLcomp125542_c0_seq4, MiLcomp137605_c0_seq1, MiLcomp89039_c0_seq1, MiLcomp114738_c0_seq2, MiLcomp125542_c0_seq5, MiLcomp137605_c0_seq3
Followed by: step 5

(5) Fumarylacetoacetase
Inputs: H2O + 4FAA
Outputs: fumarate + ACA
Compartment: mitochondrion
Catalysed by: fumarylacetoacetase, fumarylacetoacetase activity (EC 3.7.1.2)
Where:
  fumarate = fumaric acid
  ACA = acetoacetic acid
  fumarylacetoacetase = any of MiLcomp139173_c1_seq1, MiLcomp130983_c0_seq1

(6) Tyrosine aminotransferase
Inputs: L-Tyr [plastid] + 2OG [plastid stroma]
Outputs: L-Glu [plastid stroma] + p-hydroxyphenylpyruvate [plastid]
Catalysed by: Homologues of transaminase / tyrosine transaminase [plastid], L-tyrosine:2-oxoglutarate transaminase activity (EC 2.6.1.5)
Where:
  p-hydroxyphenylpyruvate = 4-hydroxyphenylpyruvic acid
  Homologues of transaminase / tyrosine transaminase = any of MiLcomp140830_c0_seq2, MiLcomp140830_c0_seq1

Participating genes (38): MiLcomp114392_c0_seq1, MiLcomp114392_c0_seq2, MiLcomp114392_c0_seq3, MiLcomp114738_c0_seq1, MiLcomp114738_c0_seq2, MiLcomp124540_c0_seq1, MiLcomp125542_c0_seq1, MiLcomp125542_c0_seq2, MiLcomp125542_c0_seq3, MiLcomp125542_c0_seq4, MiLcomp125542_c0_seq5, MiLcomp127658_c0_seq1, MiLcomp127658_c0_seq2, MiLcomp127658_c0_seq3, MiLcomp130983_c0_seq1, MiLcomp136458_c0_seq2, MiLcomp136458_c0_seq3, MiLcomp137605_c0_seq1, MiLcomp137605_c0_seq2, MiLcomp137605_c0_seq3, MiLcomp137605_c0_seq4, MiLcomp137605_c0_seq5, MiLcomp137605_c0_seq6, MiLcomp139173_c1_seq1, MiLcomp140830_c0_seq1, MiLcomp140830_c0_seq2, MiLcomp141905_c0_seq13, MiLcomp141905_c0_seq14, MiLcomp141905_c0_seq17, MiLcomp141905_c0_seq20, MiLcomp141905_c0_seq21, MiLcomp141905_c0_seq22, MiLcomp141905_c0_seq25, MiLcomp141905_c0_seq26, MiLcomp141905_c0_seq3, MiLcomp141905_c0_seq5, MiLcomp141905_c0_seq9, MiLcomp89039_c0_seq1